Cell cycle organisation > organellar DNA replication > RNA primer removal > mitochondrial RNA exonuclease
Glycine max, MapMan bin assignment (PLAZA 5.0)

Identifier: 13.5.6.2
Parent bin: Cell cycle organisation > organellar DNA replication > RNA primer removal

Genes assigned to this bin (2):
- LOC100792557 (flap endonuclease Xni)
- LOC100811786 (DNA polymerase I, thermostable)
